Coenzyme A biosynthesis in Sphingopyxis witflariensis

Class: Cofactor biosynthesis. Proteins placed by automatic annotation (unreviewed entries).

Sub-pathway: CoA from (R)-pantothenate
Step 1 of 5: pantothenate kinase (EC 2.7.1.33). Genes: coaX (CDQ91_00235, A0A246K4H5)
  (R)-pantothenate + ATP = (R)-4'-phosphopantothenate + ADP + H(+) [RHEA:16373]
Step 3 of 5: phosphopantothenoylcysteine decarboxylase (EC 4.1.1.36); phosphopantothenate--cysteine ligase (CTP) (EC 6.3.2.5). Genes: coaBC (CDQ91_07190, A0A246JYN0)
  N-[(R)-4-phosphopantothenoyl]-L-cysteine + H(+) = (R)-4'-phosphopantetheine + CO2 [RHEA:16793]
  (R)-4'-phosphopantothenate + L-cysteine + CTP = N-[(R)-4-phosphopantothenoyl]-L-cysteine + CMP + diphosphate + H(+) [RHEA:19397]
Step 4 of 5: pantetheine-phosphate adenylyltransferase (EC 2.7.7.3). Genes: coaD (CDQ91_09455, A0A246JXN4)
  (R)-4'-phosphopantetheine + ATP + H(+) = 3'-dephospho-CoA + diphosphate [RHEA:19801]
Step 5 of 5: dephospho-CoA kinase (EC 2.7.1.24). Genes: coaE (CDQ91_15375, A0A2D0AMH7)
  3'-dephospho-CoA + ATP = ADP + CoA + H(+) [RHEA:18245]
